A KEGG organism pathway
Organism: Halorhodospira halophila (Prokaryotes > Bacteria > other Gammaproteobacteria > Halorhodospira)
Genes are placed on KEGG's reference pathway by orthology. The organism may not use every step.

Reaction sequence 1
(1) L-Aspartate => 4-Phospho-L-aspartate. ATP + L-Aspartate <=> ADP + 4-Phospho-L-aspartate (R00480, EC 2.7.2.4). Catalysed by aspartate kinase: Hhal_1652.
(2) 4-Phospho-L-aspartate => L-Aspartate 4-semialdehyde. L-Aspartate 4-semialdehyde + Orthophosphate + NADP+ <=> 4-Phospho-L-aspartate + NADPH + H+ (R02291, EC 1.2.1.11). Catalysed by aspartate-semialdehyde dehydrogenase: Hhal_1808.
(3) L-Aspartate 4-semialdehyde <=> L-Homoserine. L-Homoserine + NAD+ <=> L-Aspartate 4-semialdehyde + NADH + H+ (R01773, EC 1.1.1.3). Catalysed by homoserine dehydrogenase: Hhal_0125. Alternatively: L-Homoserine + NADP+ <=> L-Aspartate 4-semialdehyde + NADPH + H+ (R01775, EC 1.1.1.3). Catalysed by homoserine dehydrogenase: Hhal_0125.
(4) L-Homoserine => O-Phospho-L-homoserine. ATP + L-Homoserine <=> ADP + O-Phospho-L-homoserine (R01771, EC 2.7.1.39). Catalysed by phosphoserine / homoserine phosphotransferase: Hhal_1390.
(5) O-Phospho-L-homoserine => L-Threonine. O-Phospho-L-homoserine + H2O <=> L-Threonine + Orthophosphate (R01466, EC 4.2.3.1). Catalysed by threonine synthase: Hhal_0124.

Reaction sequence 2
(1) L-Aspartate => 4-Phospho-L-aspartate. Reaction R00480 (Hhal_1652), as in step 1 of reaction sequence 1.
(2) 4-Phospho-L-aspartate => L-Aspartate 4-semialdehyde. Reaction R02291 (Hhal_1808), as in step 2 of reaction sequence 1.
(3) L-Aspartate 4-semialdehyde => L-2,4-Diaminobutanoate. L-Glutamate + L-Aspartate 4-semialdehyde <=> 2-Oxoglutarate + L-2,4-Diaminobutanoate (R06977, EC 2.6.1.76). Catalysed by diaminobutyrate-2-oxoglutarate transaminase: Hhal_1733.
(4) L-2,4-Diaminobutanoate => N(gamma)-Acetyldiaminobutyrate. L-2,4-Diaminobutanoate + Acetyl-CoA <=> N(gamma)-Acetyldiaminobutyrate + CoA (R06978, EC 2.3.1.178). Catalysed by L-2,4-diaminobutyric acid acetyltransferase: Hhal_1732.
(5) N(gamma)-Acetyldiaminobutyrate => Ectoine. N(gamma)-Acetyldiaminobutyrate <=> H2O + Ectoine (R06979, EC 4.2.1.108). Catalysed by L-ectoine synthase: Hhal_1734.

Reaction sequence 3
(1) 3-Phospho-D-glycerate <=> 3-Phosphonooxypyruvate. 3-Phospho-D-glycerate + NAD+ <=> 3-Phosphonooxypyruvate + NADH + H+ (R01513, EC 1.1.1.95). Catalysed by D-3-phosphoglycerate dehydrogenase / 2-oxoglutarate reductase: Hhal_0569.
(2) 3-Phosphonooxypyruvate <=> O-Phospho-L-serine. O-Phospho-L-serine + 2-Oxoglutarate <=> 3-Phosphonooxypyruvate + L-Glutamate (R04173, EC 2.6.1.52). Catalysed by phosphoserine aminotransferase: Hhal_0570.
(3) O-Phospho-L-serine => L-Serine. O-Phospho-L-serine + H2O <=> L-Serine + Orthophosphate (R00582, EC 3.1.3.3). Catalysed by phosphoserine phosphatase: Hhal_1598; phosphoserine / homoserine phosphotransferase: Hhal_1390.

Reaction sequence 4
(1) Glycine + Lipoylprotein <=> [Protein]-S8-aminomethyldihydrolipoyllysine + CO2 (R03425, EC 1.4.4.2). Catalysed by glycine cleavage system P protein (glycine dehydrogenase) subunit 1: Hhal_1192; glycine cleavage system P protein (glycine dehydrogenase) subunit 2: Hhal_1194.
(2) [Protein]-S8-aminomethyldihydrolipoyllysine + Tetrahydrofolate <=> Dihydrolipoylprotein + 5,10-Methylenetetrahydrofolate + Ammonia (R04125, EC 2.1.2.10). Catalysed by glycine cleavage system T protein (aminomethyltransferase): Hhal_1190.
(3) Dihydrolipoylprotein => Lipoylprotein. Dihydrolipoylprotein + NAD+ <=> Lipoylprotein + NADH + H+ (R03815, EC 1.8.1.4). Catalysed by dihydrolipoyl dehydrogenase: Hhal_1035, Hhal_0645, Hhal_1084.
(4) From the substrate of step 2: Glycine + Tetrahydrofolate => Ammonia + 5,10-Methylenetetrahydrofolate. Glycine + Tetrahydrofolate + NAD+ <=> 5,10-Methylenetetrahydrofolate + Ammonia + CO2 + NADH + H+ (R01221, EC 1.4.1.27). Catalysed by glycine cleavage system P protein (glycine dehydrogenase) subunit 1: Hhal_1192; glycine cleavage system P protein (glycine dehydrogenase) subunit 2: Hhal_1194; dihydrolipoyl dehydrogenase: Hhal_1035, Hhal_0645, Hhal_1084; glycine cleavage system T protein (aminomethyltransferase): Hhal_1190; glycine cleavage system H protein: Hhal_1191.

Further reactions
* Glycine <=> L-Serine. 5,10-Methylenetetrahydrofolate + Glycine + H2O <=> Tetrahydrofolate + L-Serine (R00945, EC 2.1.2.1). Catalysed by glycine hydroxymethyltransferase: Hhal_0902.
* L-Serine => Pyruvate. L-Serine <=> Pyruvate + Ammonia (R00220, EC 4.3.1.19). Catalysed by threonine dehydratase: Hhal_1177.
* Sarcosine => Betaine. 2 S-Adenosyl-L-methionine + Sarcosine <=> 2 S-Adenosyl-L-homocysteine + Betaine (R10061, EC 2.1.1.157). Catalysed by sarcosine/dimethylglycine N-methyltransferase: Hhal_1677.
* Glycine => N,N-Dimethylglycine. 2 S-Adenosyl-L-methionine + Glycine <=> 2 S-Adenosyl-L-homocysteine + N,N-Dimethylglycine (R10060, EC 2.1.1.156). Catalysed by glycine/sarcosine N-methyltransferase: Hhal_1068, Hhal_1678.
* L-Threonine => 2-Oxobutanoate. L-Threonine <=> 2-Oxobutanoate + Ammonia (R00996, EC 4.3.1.19). Catalysed by threonine dehydratase: Hhal_1177.
* L-Serine => Phosphatidylserine. CDP-diacylglycerol + L-Serine <=> CMP + Phosphatidylserine (R01800, EC 2.7.8.8). Catalysed by CDP-diacylglycerol---serine O-phosphatidyltransferase: Hhal_0691.
* L-Serine => L-Tryptophan. L-Serine + Indoleglycerol phosphate <=> L-Tryptophan + D-Glyceraldehyde 3-phosphate + H2O (R02722, EC 4.2.1.20). Catalysed by tryptophan synthase alpha chain: Hhal_1803; tryptophan synthase beta chain: Hhal_1804; tryptophan synthase beta chain: Hhal_1642.
* D-Glycerate <=> Hydroxypyruvate. D-Glycerate + NAD+ <=> Hydroxypyruvate + NADH + H+ (R01388, EC 1.1.1.29). Catalysed by glycerate dehydrogenase: Hhal_0010.
* D-Glycerate => 2-Phospho-D-glycerate. D-Glycerate + ATP <=> 2-Phospho-D-glycerate + ADP (R08572, EC 2.7.1.165). Catalysed by glycerate 2-kinase: Hhal_1267.
* 2-Phospho-D-glycerate <=> 3-Phospho-D-glycerate (R01518, EC 5.4.2.11). Catalysed by 2,3-bisphosphoglycerate-dependent phosphoglycerate mutase: Hhal_1264.

Name of this pathway: Glycine, serine and threonine metabolism - Halorhodospira halophila
KEGG pathway hha00260
Class: Metabolism > Amino acid metabolism

Modules complete in this genome
* Serine biosynthesis, glycerate-3P => serine (M00020)
* Ectoine biosynthesis, aspartate => ectoine (M00033)
* Threonine biosynthesis, aspartate => homoserine => threonine (M00018)
* Glycine cleavage system (M00621)
